CDP-diacylglycerol biosynthesis in Georgenia soli

Class: Phospholipid metabolism. Proteins placed by automatic annotation (unreviewed entries).

Sub-pathway: CDP-diacylglycerol from sn-glycerol 3-phosphate
Step 3 of 3: phosphatidate cytidylyltransferase (EC 2.7.7.41). Genes: ATJ97_0965 (A0A2A9EHF1)
  a 1,2-diacyl-sn-glycero-3-phosphate + CTP + H(+) = a CDP-1,2-diacyl-sn-glycerol + diphosphate [RHEA:16229]
